Regulon: HL.SW.v1.0.G014720 targets (part 1 of 3)
Species: Humulus lupulus
Database: PlantRegMap
Method: promoter scan with the factor's binding motif, no further support

Genes with the motif in their promoter (4194):
HL.SW.v1.0.G022856 HL.SW.v1.0.G005291 HL.SW.v1.0.G004297 HL.SW.v1.0.G020477 HL.SW.v1.0.G044406 HL.SW.v1.0.G040417 HL.SW.v1.0.G004440 HL.SW.v1.0.G031369 HL.SW.v1.0.G043865 HL.SW.v1.0.G019141 HL.SW.v1.0.G016050 HL.SW.v1.0.G018424 HL.SW.v1.0.G045842 HL.SW.v1.0.G014935 HL.SW.v1.0.G032212 HL.SW.v1.0.G006888 HL.SW.v1.0.G034151 HL.SW.v1.0.G003747 HL.SW.v1.0.G015525 HL.SW.v1.0.G015907 HL.SW.v1.0.G025600 HL.SW.v1.0.G035380 HL.SW.v1.0.G018443 HL.SW.v1.0.G018777 HL.SW.v1.0.G027730
HL.SW.v1.0.G041555 HL.SW.v1.0.G030280 HL.SW.v1.0.G032136 HL.SW.v1.0.G035907 HL.SW.v1.0.G024721 HL.SW.v1.0.G031036 HL.SW.v1.0.G001469 HL.SW.v1.0.G046101 HL.SW.v1.0.G009812 HL.SW.v1.0.G044117 HL.SW.v1.0.G009524 HL.SW.v1.0.G009092 HL.SW.v1.0.G005268 HL.SW.v1.0.G021491 HL.SW.v1.0.G010027 HL.SW.v1.0.G044060 HL.SW.v1.0.G029912 HL.SW.v1.0.G039285 HL.SW.v1.0.G008178 HL.SW.v1.0.G040284 HL.SW.v1.0.G025712 HL.SW.v1.0.G029622 HL.SW.v1.0.G031100 HL.SW.v1.0.G034681 HL.SW.v1.0.G036939
HL.SW.v1.0.G044837 HL.SW.v1.0.G021434 HL.SW.v1.0.G011862 HL.SW.v1.0.G038435 HL.SW.v1.0.G035215 HL.SW.v1.0.G028180 HL.SW.v1.0.G042024 HL.SW.v1.0.G037380 HL.SW.v1.0.G011182 HL.SW.v1.0.G001970 HL.SW.v1.0.G003757 HL.SW.v1.0.G000114 HL.SW.v1.0.G003768 HL.SW.v1.0.G031026 HL.SW.v1.0.G040349 HL.SW.v1.0.G024253 HL.SW.v1.0.G020746 HL.SW.v1.0.G003236 HL.SW.v1.0.G019411 HL.SW.v1.0.G029062 HL.SW.v1.0.G001323 HL.SW.v1.0.G042529 HL.SW.v1.0.G042303 HL.SW.v1.0.G007736 HL.SW.v1.0.G035914
HL.SW.v1.0.G027978 HL.SW.v1.0.G038396 HL.SW.v1.0.G021878 HL.SW.v1.0.G005395 HL.SW.v1.0.G000627 HL.SW.v1.0.G044233 HL.SW.v1.0.G018190 HL.SW.v1.0.G022966 HL.SW.v1.0.G029059 HL.SW.v1.0.G020657 HL.SW.v1.0.G046662 HL.SW.v1.0.G005557 HL.SW.v1.0.G021597 HL.SW.v1.0.G019634 HL.SW.v1.0.G006431 HL.SW.v1.0.G034425 HL.SW.v1.0.G046667 HL.SW.v1.0.G037160 HL.SW.v1.0.G014060 HL.SW.v1.0.G029795 HL.SW.v1.0.G029555 HL.SW.v1.0.G013995 HL.SW.v1.0.G015843 HL.SW.v1.0.G045345 HL.SW.v1.0.G032242
HL.SW.v1.0.G043491 HL.SW.v1.0.G019486 HL.SW.v1.0.G042639 HL.SW.v1.0.G027524 HL.SW.v1.0.G046474 HL.SW.v1.0.G007635 HL.SW.v1.0.G045008 HL.SW.v1.0.G040211 HL.SW.v1.0.G019571 HL.SW.v1.0.G005318 HL.SW.v1.0.G035900 HL.SW.v1.0.G026688 HL.SW.v1.0.G018149 HL.SW.v1.0.G024465 HL.SW.v1.0.G000519 HL.SW.v1.0.G023204 HL.SW.v1.0.G028575 HL.SW.v1.0.G019007 HL.SW.v1.0.G027295 HL.SW.v1.0.G033092 HL.SW.v1.0.G018734 HL.SW.v1.0.G045381 HL.SW.v1.0.G027148 HL.SW.v1.0.G017580 HL.SW.v1.0.G003895
HL.SW.v1.0.G031450 HL.SW.v1.0.G013797 HL.SW.v1.0.G036696 HL.SW.v1.0.G045206 HL.SW.v1.0.G014081 HL.SW.v1.0.G006438 HL.SW.v1.0.G025167 HL.SW.v1.0.G019889 HL.SW.v1.0.G023196 HL.SW.v1.0.G029212 HL.SW.v1.0.G024379 HL.SW.v1.0.G030381 HL.SW.v1.0.G044460 HL.SW.v1.0.G031376 HL.SW.v1.0.G017739 HL.SW.v1.0.G016575 HL.SW.v1.0.G004670 HL.SW.v1.0.G019208 HL.SW.v1.0.G006384 HL.SW.v1.0.G038611 HL.SW.v1.0.G002044 HL.SW.v1.0.G000237 HL.SW.v1.0.G043885 HL.SW.v1.0.G016128 HL.SW.v1.0.G035790
HL.SW.v1.0.G010432 HL.SW.v1.0.G032250 HL.SW.v1.0.G006156 HL.SW.v1.0.G028394 HL.SW.v1.0.G046305 HL.SW.v1.0.G002773 HL.SW.v1.0.G024692 HL.SW.v1.0.G011327 HL.SW.v1.0.G023508 HL.SW.v1.0.G041020 HL.SW.v1.0.G045653 HL.SW.v1.0.G015777 HL.SW.v1.0.G011411 HL.SW.v1.0.G019664 HL.SW.v1.0.G006117 HL.SW.v1.0.G009351 HL.SW.v1.0.G039579 HL.SW.v1.0.G009745 HL.SW.v1.0.G013259 HL.SW.v1.0.G024904 HL.SW.v1.0.G046029 HL.SW.v1.0.G027168 HL.SW.v1.0.G015167 HL.SW.v1.0.G036425 HL.SW.v1.0.G029725
HL.SW.v1.0.G013403 HL.SW.v1.0.G042169 HL.SW.v1.0.G002576 HL.SW.v1.0.G024877 HL.SW.v1.0.G005798 HL.SW.v1.0.G025121 HL.SW.v1.0.G041497 HL.SW.v1.0.G032607 HL.SW.v1.0.G041845 HL.SW.v1.0.G043612 HL.SW.v1.0.G041372 HL.SW.v1.0.G037742 HL.SW.v1.0.G041926 HL.SW.v1.0.G038460 HL.SW.v1.0.G043872 HL.SW.v1.0.G025567 HL.SW.v1.0.G030789 HL.SW.v1.0.G027792 HL.SW.v1.0.G020057 HL.SW.v1.0.G025956 HL.SW.v1.0.G030524 HL.SW.v1.0.G041452 HL.SW.v1.0.G032311 HL.SW.v1.0.G034291 HL.SW.v1.0.G043199
HL.SW.v1.0.G028441 HL.SW.v1.0.G012361 HL.SW.v1.0.G007958 HL.SW.v1.0.G017994 HL.SW.v1.0.G026699 HL.SW.v1.0.G023923 HL.SW.v1.0.G008499 HL.SW.v1.0.G008079 HL.SW.v1.0.G039788 HL.SW.v1.0.G032984 HL.SW.v1.0.G009690 HL.SW.v1.0.G026981 HL.SW.v1.0.G006416 HL.SW.v1.0.G045119 HL.SW.v1.0.G027981 HL.SW.v1.0.G001584 HL.SW.v1.0.G005150 HL.SW.v1.0.G041763 HL.SW.v1.0.G013784 HL.SW.v1.0.G012039 HL.SW.v1.0.G005340 HL.SW.v1.0.G038397 HL.SW.v1.0.G011176 HL.SW.v1.0.G016753 HL.SW.v1.0.G025819
HL.SW.v1.0.G038447 HL.SW.v1.0.G020369 HL.SW.v1.0.G040334 HL.SW.v1.0.G024061 HL.SW.v1.0.G026218 HL.SW.v1.0.G021622 HL.SW.v1.0.G015850 HL.SW.v1.0.G034163 HL.SW.v1.0.G033083 HL.SW.v1.0.G033518 HL.SW.v1.0.G007417 HL.SW.v1.0.G042120 HL.SW.v1.0.G023666 HL.SW.v1.0.G035857 HL.SW.v1.0.G041431 HL.SW.v1.0.G000329 HL.SW.v1.0.G015671 HL.SW.v1.0.G012982 HL.SW.v1.0.G008147 HL.SW.v1.0.G034039 HL.SW.v1.0.G043712 HL.SW.v1.0.G033882 HL.SW.v1.0.G004628 HL.SW.v1.0.G008370 HL.SW.v1.0.G005316
HL.SW.v1.0.G032677 HL.SW.v1.0.G045215 HL.SW.v1.0.G043040 HL.SW.v1.0.G024068 HL.SW.v1.0.G042200 HL.SW.v1.0.G028762 HL.SW.v1.0.G011970 HL.SW.v1.0.G041814 HL.SW.v1.0.G018574 HL.SW.v1.0.G038058 HL.SW.v1.0.G021830 HL.SW.v1.0.G035138 HL.SW.v1.0.G006196 HL.SW.v1.0.G023059 HL.SW.v1.0.G012374 HL.SW.v1.0.G041750 HL.SW.v1.0.G044421 HL.SW.v1.0.G028346 HL.SW.v1.0.G013810 HL.SW.v1.0.G037718 HL.SW.v1.0.G035973 HL.SW.v1.0.G018580 HL.SW.v1.0.G019251 HL.SW.v1.0.G021437 HL.SW.v1.0.G017240
HL.SW.v1.0.G023989 HL.SW.v1.0.G008323 HL.SW.v1.0.G015222 HL.SW.v1.0.G011097 HL.SW.v1.0.G039853 HL.SW.v1.0.G032496 HL.SW.v1.0.G036580 HL.SW.v1.0.G039340 HL.SW.v1.0.G007809 HL.SW.v1.0.G011540 HL.SW.v1.0.G029032 HL.SW.v1.0.G042805 HL.SW.v1.0.G045243 HL.SW.v1.0.G032884 HL.SW.v1.0.G028644 HL.SW.v1.0.G040321 HL.SW.v1.0.G046323 HL.SW.v1.0.G029756 HL.SW.v1.0.G034379 HL.SW.v1.0.G039103 HL.SW.v1.0.G022753 HL.SW.v1.0.G029298 HL.SW.v1.0.G001646 HL.SW.v1.0.G038811 HL.SW.v1.0.G038245
HL.SW.v1.0.G042858 HL.SW.v1.0.G020341 HL.SW.v1.0.G016692 HL.SW.v1.0.G037934 HL.SW.v1.0.G045544 HL.SW.v1.0.G016445 HL.SW.v1.0.G045933 HL.SW.v1.0.G041524 HL.SW.v1.0.G044985 HL.SW.v1.0.G027433 HL.SW.v1.0.G007404 HL.SW.v1.0.G011596 HL.SW.v1.0.G038237 HL.SW.v1.0.G017808 HL.SW.v1.0.G044131 HL.SW.v1.0.G012312 HL.SW.v1.0.G042259 HL.SW.v1.0.G030444 HL.SW.v1.0.G011680 HL.SW.v1.0.G039301 HL.SW.v1.0.G022838 HL.SW.v1.0.G014384 HL.SW.v1.0.G040654 HL.SW.v1.0.G003880 HL.SW.v1.0.G015513
HL.SW.v1.0.G033702 HL.SW.v1.0.G042272 HL.SW.v1.0.G036031 HL.SW.v1.0.G007964 HL.SW.v1.0.G039584 HL.SW.v1.0.G003445 HL.SW.v1.0.G003458 HL.SW.v1.0.G024350 HL.SW.v1.0.G044831 HL.SW.v1.0.G014385 HL.SW.v1.0.G020424 HL.SW.v1.0.G036312 HL.SW.v1.0.G010895 HL.SW.v1.0.G005800 HL.SW.v1.0.G019531 HL.SW.v1.0.G024000 HL.SW.v1.0.G032125 HL.SW.v1.0.G017640 HL.SW.v1.0.G019783 HL.SW.v1.0.G011421 HL.SW.v1.0.G019875 HL.SW.v1.0.G045254 HL.SW.v1.0.G019570 HL.SW.v1.0.G023887 HL.SW.v1.0.G044153
HL.SW.v1.0.G039886 HL.SW.v1.0.G010866 HL.SW.v1.0.G025531 HL.SW.v1.0.G037648 HL.SW.v1.0.G000473 HL.SW.v1.0.G022777 HL.SW.v1.0.G033833 HL.SW.v1.0.G018536 HL.SW.v1.0.G019782 HL.SW.v1.0.G018889 HL.SW.v1.0.G012138 HL.SW.v1.0.G036138 HL.SW.v1.0.G038357 HL.SW.v1.0.G038007 HL.SW.v1.0.G040712 HL.SW.v1.0.G023627 HL.SW.v1.0.G037856 HL.SW.v1.0.G043279 HL.SW.v1.0.G022901 HL.SW.v1.0.G040792 HL.SW.v1.0.G044516 HL.SW.v1.0.G000103 HL.SW.v1.0.G015349 HL.SW.v1.0.G040262 HL.SW.v1.0.G012950
HL.SW.v1.0.G016576 HL.SW.v1.0.G035714 HL.SW.v1.0.G013422 HL.SW.v1.0.G037474 HL.SW.v1.0.G029575 HL.SW.v1.0.G008385 HL.SW.v1.0.G044157 HL.SW.v1.0.G015147 HL.SW.v1.0.G026078 HL.SW.v1.0.G007969 HL.SW.v1.0.G025802 HL.SW.v1.0.G006118 HL.SW.v1.0.G010305 HL.SW.v1.0.G025423 HL.SW.v1.0.G021523 HL.SW.v1.0.G038691 HL.SW.v1.0.G037186 HL.SW.v1.0.G008697 HL.SW.v1.0.G020463 HL.SW.v1.0.G002127 HL.SW.v1.0.G016799 HL.SW.v1.0.G014460 HL.SW.v1.0.G024898 HL.SW.v1.0.G045219 HL.SW.v1.0.G012771
HL.SW.v1.0.G004948 HL.SW.v1.0.G042380 HL.SW.v1.0.G010178 HL.SW.v1.0.G019712 HL.SW.v1.0.G002208 HL.SW.v1.0.G042159 HL.SW.v1.0.G036795 HL.SW.v1.0.G028603 HL.SW.v1.0.G011852 HL.SW.v1.0.G041440 HL.SW.v1.0.G037253 HL.SW.v1.0.G041757 HL.SW.v1.0.G034367 HL.SW.v1.0.G038191 HL.SW.v1.0.G030382 HL.SW.v1.0.G026672 HL.SW.v1.0.G023513 HL.SW.v1.0.G044360 HL.SW.v1.0.G020814 HL.SW.v1.0.G043569 HL.SW.v1.0.G034012 HL.SW.v1.0.G044849 HL.SW.v1.0.G010741 HL.SW.v1.0.G033727 HL.SW.v1.0.G037735
HL.SW.v1.0.G002104 HL.SW.v1.0.G025150 HL.SW.v1.0.G038268 HL.SW.v1.0.G042403 HL.SW.v1.0.G013684 HL.SW.v1.0.G003939 HL.SW.v1.0.G005176 HL.SW.v1.0.G036639 HL.SW.v1.0.G010304 HL.SW.v1.0.G003194 HL.SW.v1.0.G004903 HL.SW.v1.0.G005605 HL.SW.v1.0.G016738 HL.SW.v1.0.G010987 HL.SW.v1.0.G009430 HL.SW.v1.0.G040921 HL.SW.v1.0.G018560 HL.SW.v1.0.G033840 HL.SW.v1.0.G004179 HL.SW.v1.0.G032973 HL.SW.v1.0.G020575 HL.SW.v1.0.G045943 HL.SW.v1.0.G026178 HL.SW.v1.0.G024803 HL.SW.v1.0.G016772
HL.SW.v1.0.G025958 HL.SW.v1.0.G022580 HL.SW.v1.0.G043150 HL.SW.v1.0.G017820 HL.SW.v1.0.G008019 HL.SW.v1.0.G019197 HL.SW.v1.0.G016425 HL.SW.v1.0.G001177 HL.SW.v1.0.G015746 HL.SW.v1.0.G038681 HL.SW.v1.0.G015017 HL.SW.v1.0.G034690 HL.SW.v1.0.G041182 HL.SW.v1.0.G013420 HL.SW.v1.0.G012029 HL.SW.v1.0.G010965 HL.SW.v1.0.G025799 HL.SW.v1.0.G022249 HL.SW.v1.0.G029984 HL.SW.v1.0.G001535 HL.SW.v1.0.G046573 HL.SW.v1.0.G045941 HL.SW.v1.0.G037959 HL.SW.v1.0.G010847 HL.SW.v1.0.G017260
HL.SW.v1.0.G015092 HL.SW.v1.0.G038138 HL.SW.v1.0.G020560 HL.SW.v1.0.G016333 HL.SW.v1.0.G003629 HL.SW.v1.0.G044013 HL.SW.v1.0.G026065 HL.SW.v1.0.G009647 HL.SW.v1.0.G037987 HL.SW.v1.0.G019292 HL.SW.v1.0.G008353 HL.SW.v1.0.G021546 HL.SW.v1.0.G013097 HL.SW.v1.0.G030595 HL.SW.v1.0.G024628 HL.SW.v1.0.G009143 HL.SW.v1.0.G005888 HL.SW.v1.0.G044691 HL.SW.v1.0.G034930 HL.SW.v1.0.G005876 HL.SW.v1.0.G031275 HL.SW.v1.0.G028989 HL.SW.v1.0.G038165 HL.SW.v1.0.G046712 HL.SW.v1.0.G001246
HL.SW.v1.0.G010083 HL.SW.v1.0.G029399 HL.SW.v1.0.G005510 HL.SW.v1.0.G020301 HL.SW.v1.0.G044356 HL.SW.v1.0.G002969 HL.SW.v1.0.G023799 HL.SW.v1.0.G004451 HL.SW.v1.0.G026506 HL.SW.v1.0.G043933 HL.SW.v1.0.G011666 HL.SW.v1.0.G045680 HL.SW.v1.0.G038969 HL.SW.v1.0.G003600 HL.SW.v1.0.G042546 HL.SW.v1.0.G007835 HL.SW.v1.0.G005661 HL.SW.v1.0.G019998 HL.SW.v1.0.G003387 HL.SW.v1.0.G004701 HL.SW.v1.0.G013569 HL.SW.v1.0.G024254 HL.SW.v1.0.G008654 HL.SW.v1.0.G042767 HL.SW.v1.0.G038044
HL.SW.v1.0.G016196 HL.SW.v1.0.G007698 HL.SW.v1.0.G001062 HL.SW.v1.0.G005498 HL.SW.v1.0.G017221 HL.SW.v1.0.G005718 HL.SW.v1.0.G039861 HL.SW.v1.0.G018651 HL.SW.v1.0.G031133 HL.SW.v1.0.G004946 HL.SW.v1.0.G042995 HL.SW.v1.0.G025761 HL.SW.v1.0.G044226 HL.SW.v1.0.G018808 HL.SW.v1.0.G029124 HL.SW.v1.0.G016542 HL.SW.v1.0.G004645 HL.SW.v1.0.G026863 HL.SW.v1.0.G028176 HL.SW.v1.0.G001205 HL.SW.v1.0.G011174 HL.SW.v1.0.G004901 HL.SW.v1.0.G009137 HL.SW.v1.0.G003368 HL.SW.v1.0.G034248
HL.SW.v1.0.G033345 HL.SW.v1.0.G027489 HL.SW.v1.0.G045287 HL.SW.v1.0.G026547 HL.SW.v1.0.G022962 HL.SW.v1.0.G004036 HL.SW.v1.0.G017295 HL.SW.v1.0.G027097 HL.SW.v1.0.G036505 HL.SW.v1.0.G035715 HL.SW.v1.0.G041648 HL.SW.v1.0.G030218 HL.SW.v1.0.G011795 HL.SW.v1.0.G017459 HL.SW.v1.0.G035273 HL.SW.v1.0.G034563 HL.SW.v1.0.G006455 HL.SW.v1.0.G000139 HL.SW.v1.0.G037099 HL.SW.v1.0.G009810 HL.SW.v1.0.G033495 HL.SW.v1.0.G035498 HL.SW.v1.0.G013679 HL.SW.v1.0.G006360 HL.SW.v1.0.G013246
HL.SW.v1.0.G028972 HL.SW.v1.0.G009826 HL.SW.v1.0.G010293 HL.SW.v1.0.G004832 HL.SW.v1.0.G016646 HL.SW.v1.0.G016219 HL.SW.v1.0.G044245 HL.SW.v1.0.G029929 HL.SW.v1.0.G013346 HL.SW.v1.0.G008568 HL.SW.v1.0.G000371 HL.SW.v1.0.G031499 HL.SW.v1.0.G018024 HL.SW.v1.0.G030713 HL.SW.v1.0.G022839 HL.SW.v1.0.G013383 HL.SW.v1.0.G035951 HL.SW.v1.0.G025021 HL.SW.v1.0.G044559 HL.SW.v1.0.G003135 HL.SW.v1.0.G014887 HL.SW.v1.0.G036986 HL.SW.v1.0.G036729 HL.SW.v1.0.G028232 HL.SW.v1.0.G016418
HL.SW.v1.0.G019822 HL.SW.v1.0.G041015 HL.SW.v1.0.G023527 HL.SW.v1.0.G041887 HL.SW.v1.0.G022941 HL.SW.v1.0.G035554 HL.SW.v1.0.G007882 HL.SW.v1.0.G022565 HL.SW.v1.0.G017680 HL.SW.v1.0.G013637 HL.SW.v1.0.G014116 HL.SW.v1.0.G030267 HL.SW.v1.0.G009906 HL.SW.v1.0.G015917 HL.SW.v1.0.G039650 HL.SW.v1.0.G016507 HL.SW.v1.0.G027595 HL.SW.v1.0.G028576 HL.SW.v1.0.G028818 HL.SW.v1.0.G006378 HL.SW.v1.0.G045803 HL.SW.v1.0.G038684 HL.SW.v1.0.G045955 HL.SW.v1.0.G023535 HL.SW.v1.0.G020258
HL.SW.v1.0.G040532 HL.SW.v1.0.G010240 HL.SW.v1.0.G014306 HL.SW.v1.0.G039778 HL.SW.v1.0.G032390 HL.SW.v1.0.G013357 HL.SW.v1.0.G029734 HL.SW.v1.0.G025924 HL.SW.v1.0.G032399 HL.SW.v1.0.G009229 HL.SW.v1.0.G033507 HL.SW.v1.0.G034145 HL.SW.v1.0.G030990 HL.SW.v1.0.G017953 HL.SW.v1.0.G024330 HL.SW.v1.0.G034794 HL.SW.v1.0.G024096 HL.SW.v1.0.G023778 HL.SW.v1.0.G002510 HL.SW.v1.0.G013185 HL.SW.v1.0.G034196 HL.SW.v1.0.G030119 HL.SW.v1.0.G002278 HL.SW.v1.0.G024226 HL.SW.v1.0.G007556
HL.SW.v1.0.G026387 HL.SW.v1.0.G003647 HL.SW.v1.0.G020467 HL.SW.v1.0.G002901 HL.SW.v1.0.G043711 HL.SW.v1.0.G042830 HL.SW.v1.0.G027864 HL.SW.v1.0.G030764 HL.SW.v1.0.G037372 HL.SW.v1.0.G021445 HL.SW.v1.0.G041588 HL.SW.v1.0.G031525 HL.SW.v1.0.G034964 HL.SW.v1.0.G044878 HL.SW.v1.0.G025288 HL.SW.v1.0.G027019 HL.SW.v1.0.G022219 HL.SW.v1.0.G002524 HL.SW.v1.0.G043213 HL.SW.v1.0.G001309 HL.SW.v1.0.G037942 HL.SW.v1.0.G035470 HL.SW.v1.0.G006699 HL.SW.v1.0.G035985 HL.SW.v1.0.G000505
HL.SW.v1.0.G041075 HL.SW.v1.0.G015248 HL.SW.v1.0.G039230 HL.SW.v1.0.G025807 HL.SW.v1.0.G003643 HL.SW.v1.0.G016440 HL.SW.v1.0.G030083 HL.SW.v1.0.G039310 HL.SW.v1.0.G038187 HL.SW.v1.0.G017950 HL.SW.v1.0.G015010 HL.SW.v1.0.G034294 HL.SW.v1.0.G027715 HL.SW.v1.0.G008992 HL.SW.v1.0.G002000 HL.SW.v1.0.G003405 HL.SW.v1.0.G044403 HL.SW.v1.0.G037575 HL.SW.v1.0.G043410 HL.SW.v1.0.G043099 HL.SW.v1.0.G039063 HL.SW.v1.0.G034107 HL.SW.v1.0.G024971 HL.SW.v1.0.G038820 HL.SW.v1.0.G043236
HL.SW.v1.0.G000258 HL.SW.v1.0.G021960 HL.SW.v1.0.G012096 HL.SW.v1.0.G036363 HL.SW.v1.0.G005789 HL.SW.v1.0.G012203 HL.SW.v1.0.G020163 HL.SW.v1.0.G023255 HL.SW.v1.0.G008238 HL.SW.v1.0.G034289 HL.SW.v1.0.G010740 HL.SW.v1.0.G028793 HL.SW.v1.0.G030469 HL.SW.v1.0.G039648 HL.SW.v1.0.G013161 HL.SW.v1.0.G008059 HL.SW.v1.0.G006116 HL.SW.v1.0.G020208 HL.SW.v1.0.G018582 HL.SW.v1.0.G020060 HL.SW.v1.0.G013470 HL.SW.v1.0.G033816 HL.SW.v1.0.G006421 HL.SW.v1.0.G028491 HL.SW.v1.0.G018499
HL.SW.v1.0.G001396 HL.SW.v1.0.G008200 HL.SW.v1.0.G018978 HL.SW.v1.0.G028690 HL.SW.v1.0.G029043 HL.SW.v1.0.G044397 HL.SW.v1.0.G020164 HL.SW.v1.0.G040788 HL.SW.v1.0.G012446 HL.SW.v1.0.G015444 HL.SW.v1.0.G043921 HL.SW.v1.0.G000790 HL.SW.v1.0.G026697 HL.SW.v1.0.G015567 HL.SW.v1.0.G028032 HL.SW.v1.0.G000679 HL.SW.v1.0.G033050 HL.SW.v1.0.G041742 HL.SW.v1.0.G008193 HL.SW.v1.0.G027125 HL.SW.v1.0.G021176 HL.SW.v1.0.G000940 HL.SW.v1.0.G032470 HL.SW.v1.0.G038534 HL.SW.v1.0.G011698
HL.SW.v1.0.G033887 HL.SW.v1.0.G007803 HL.SW.v1.0.G030346 HL.SW.v1.0.G003711 HL.SW.v1.0.G015287 HL.SW.v1.0.G034819 HL.SW.v1.0.G000359 HL.SW.v1.0.G045789 HL.SW.v1.0.G028138 HL.SW.v1.0.G020875 HL.SW.v1.0.G013542 HL.SW.v1.0.G034084 HL.SW.v1.0.G045561 HL.SW.v1.0.G032784 HL.SW.v1.0.G023715 HL.SW.v1.0.G028761 HL.SW.v1.0.G004817 HL.SW.v1.0.G041160 HL.SW.v1.0.G024849 HL.SW.v1.0.G011065 HL.SW.v1.0.G009530 HL.SW.v1.0.G004979 HL.SW.v1.0.G042130 HL.SW.v1.0.G011180 HL.SW.v1.0.G012712
HL.SW.v1.0.G021192 HL.SW.v1.0.G023642 HL.SW.v1.0.G036704 HL.SW.v1.0.G029970 HL.SW.v1.0.G009221 HL.SW.v1.0.G044562 HL.SW.v1.0.G018541 HL.SW.v1.0.G001425 HL.SW.v1.0.G019296 HL.SW.v1.0.G026416 HL.SW.v1.0.G013620 HL.SW.v1.0.G008755 HL.SW.v1.0.G027390 HL.SW.v1.0.G019567 HL.SW.v1.0.G008255 HL.SW.v1.0.G039955 HL.SW.v1.0.G042533 HL.SW.v1.0.G015023 HL.SW.v1.0.G015947 HL.SW.v1.0.G010073 HL.SW.v1.0.G025785 HL.SW.v1.0.G019591 HL.SW.v1.0.G034859 HL.SW.v1.0.G002184 HL.SW.v1.0.G034295
HL.SW.v1.0.G002180 HL.SW.v1.0.G038228 HL.SW.v1.0.G033943 HL.SW.v1.0.G023356 HL.SW.v1.0.G020738 HL.SW.v1.0.G021791 HL.SW.v1.0.G040192 HL.SW.v1.0.G029256 HL.SW.v1.0.G038864 HL.SW.v1.0.G031613 HL.SW.v1.0.G043869 HL.SW.v1.0.G029097 HL.SW.v1.0.G043013 HL.SW.v1.0.G014420 HL.SW.v1.0.G006726 HL.SW.v1.0.G044462 HL.SW.v1.0.G020450 HL.SW.v1.0.G013625 HL.SW.v1.0.G031426 HL.SW.v1.0.G035284 HL.SW.v1.0.G008867 HL.SW.v1.0.G029513 HL.SW.v1.0.G034275 HL.SW.v1.0.G021892 HL.SW.v1.0.G041306
HL.SW.v1.0.G031572 HL.SW.v1.0.G014624 HL.SW.v1.0.G018404 HL.SW.v1.0.G035547 HL.SW.v1.0.G008599 HL.SW.v1.0.G044740 HL.SW.v1.0.G021160 HL.SW.v1.0.G036454 HL.SW.v1.0.G043103 HL.SW.v1.0.G042394 HL.SW.v1.0.G030090 HL.SW.v1.0.G024399 HL.SW.v1.0.G011140 HL.SW.v1.0.G006864 HL.SW.v1.0.G036262 HL.SW.v1.0.G018851 HL.SW.v1.0.G014410 HL.SW.v1.0.G042974 HL.SW.v1.0.G042983 HL.SW.v1.0.G009979 HL.SW.v1.0.G011410 HL.SW.v1.0.G035072 HL.SW.v1.0.G021191 HL.SW.v1.0.G024268 HL.SW.v1.0.G018081
HL.SW.v1.0.G025582 HL.SW.v1.0.G011012 HL.SW.v1.0.G017548 HL.SW.v1.0.G045403 HL.SW.v1.0.G006149 HL.SW.v1.0.G034212 HL.SW.v1.0.G019964 HL.SW.v1.0.G002221 HL.SW.v1.0.G024985 HL.SW.v1.0.G021521 HL.SW.v1.0.G010204 HL.SW.v1.0.G028156 HL.SW.v1.0.G037811 HL.SW.v1.0.G017112 HL.SW.v1.0.G013380 HL.SW.v1.0.G037315 HL.SW.v1.0.G018893 HL.SW.v1.0.G008359 HL.SW.v1.0.G024064 HL.SW.v1.0.G041135 HL.SW.v1.0.G011145 HL.SW.v1.0.G000569 HL.SW.v1.0.G024422 HL.SW.v1.0.G035050 HL.SW.v1.0.G017132
HL.SW.v1.0.G013652 HL.SW.v1.0.G023943 HL.SW.v1.0.G026740 HL.SW.v1.0.G038917 HL.SW.v1.0.G001729 HL.SW.v1.0.G014008 HL.SW.v1.0.G021843 HL.SW.v1.0.G001052 HL.SW.v1.0.G010300 HL.SW.v1.0.G023390 HL.SW.v1.0.G042115 HL.SW.v1.0.G006406 HL.SW.v1.0.G042808 HL.SW.v1.0.G021425 HL.SW.v1.0.G006000 HL.SW.v1.0.G011034 HL.SW.v1.0.G020419 HL.SW.v1.0.G031366 HL.SW.v1.0.G038097 HL.SW.v1.0.G032014 HL.SW.v1.0.G008648 HL.SW.v1.0.G000475 HL.SW.v1.0.G021888 HL.SW.v1.0.G042737 HL.SW.v1.0.G044490
HL.SW.v1.0.G011999 HL.SW.v1.0.G017167 HL.SW.v1.0.G007103 HL.SW.v1.0.G044772 HL.SW.v1.0.G002836 HL.SW.v1.0.G041875 HL.SW.v1.0.G017282 HL.SW.v1.0.G002735 HL.SW.v1.0.G007153 HL.SW.v1.0.G038310 HL.SW.v1.0.G041495 HL.SW.v1.0.G036346 HL.SW.v1.0.G040099 HL.SW.v1.0.G024262 HL.SW.v1.0.G040490 HL.SW.v1.0.G031640 HL.SW.v1.0.G039556 HL.SW.v1.0.G016565 HL.SW.v1.0.G002082 HL.SW.v1.0.G033806 HL.SW.v1.0.G017425 HL.SW.v1.0.G037978 HL.SW.v1.0.G041305 HL.SW.v1.0.G012451 HL.SW.v1.0.G020955
HL.SW.v1.0.G044116 HL.SW.v1.0.G017686 HL.SW.v1.0.G016026 HL.SW.v1.0.G027455 HL.SW.v1.0.G008198 HL.SW.v1.0.G030501 HL.SW.v1.0.G026897 HL.SW.v1.0.G004706 HL.SW.v1.0.G046279 HL.SW.v1.0.G045950 HL.SW.v1.0.G018261 HL.SW.v1.0.G034357 HL.SW.v1.0.G004526 HL.SW.v1.0.G021206 HL.SW.v1.0.G041519 HL.SW.v1.0.G032774 HL.SW.v1.0.G040448 HL.SW.v1.0.G034327 HL.SW.v1.0.G045805 HL.SW.v1.0.G033230 HL.SW.v1.0.G046345 HL.SW.v1.0.G038318 HL.SW.v1.0.G037323 HL.SW.v1.0.G015824 HL.SW.v1.0.G034972
HL.SW.v1.0.G043561 HL.SW.v1.0.G010463 HL.SW.v1.0.G034064 HL.SW.v1.0.G031337 HL.SW.v1.0.G038306 HL.SW.v1.0.G024642 HL.SW.v1.0.G041713 HL.SW.v1.0.G033820 HL.SW.v1.0.G011035 HL.SW.v1.0.G044266 HL.SW.v1.0.G017569 HL.SW.v1.0.G012650 HL.SW.v1.0.G043922 HL.SW.v1.0.G046706 HL.SW.v1.0.G042003 HL.SW.v1.0.G002531 HL.SW.v1.0.G023100 HL.SW.v1.0.G012581 HL.SW.v1.0.G045195 HL.SW.v1.0.G028671 HL.SW.v1.0.G013297 HL.SW.v1.0.G032425 HL.SW.v1.0.G017428 HL.SW.v1.0.G008526 HL.SW.v1.0.G010171
HL.SW.v1.0.G038317 HL.SW.v1.0.G036576 HL.SW.v1.0.G039314 HL.SW.v1.0.G033325 HL.SW.v1.0.G018653 HL.SW.v1.0.G016379 HL.SW.v1.0.G031178 HL.SW.v1.0.G040702 HL.SW.v1.0.G032951 HL.SW.v1.0.G002291 HL.SW.v1.0.G027975 HL.SW.v1.0.G017303 HL.SW.v1.0.G045131 HL.SW.v1.0.G013095 HL.SW.v1.0.G020445 HL.SW.v1.0.G005152 HL.SW.v1.0.G005273 HL.SW.v1.0.G026604 HL.SW.v1.0.G001832 HL.SW.v1.0.G041999 HL.SW.v1.0.G040449 HL.SW.v1.0.G033691 HL.SW.v1.0.G030463 HL.SW.v1.0.G014816 HL.SW.v1.0.G028354
HL.SW.v1.0.G023270 HL.SW.v1.0.G003502 HL.SW.v1.0.G009720 HL.SW.v1.0.G038645 HL.SW.v1.0.G025844 HL.SW.v1.0.G040845 HL.SW.v1.0.G046717 HL.SW.v1.0.G013624 HL.SW.v1.0.G041992 HL.SW.v1.0.G003992 HL.SW.v1.0.G029926 HL.SW.v1.0.G009569 HL.SW.v1.0.G035699 HL.SW.v1.0.G008237 HL.SW.v1.0.G022066 HL.SW.v1.0.G041580 HL.SW.v1.0.G022354 HL.SW.v1.0.G035868 HL.SW.v1.0.G038605 HL.SW.v1.0.G033219 HL.SW.v1.0.G015043 HL.SW.v1.0.G028882 HL.SW.v1.0.G016331 HL.SW.v1.0.G022142 HL.SW.v1.0.G045916
HL.SW.v1.0.G022728 HL.SW.v1.0.G030012 HL.SW.v1.0.G012911 HL.SW.v1.0.G034129 HL.SW.v1.0.G037092 HL.SW.v1.0.G013052 HL.SW.v1.0.G001519 HL.SW.v1.0.G015194 HL.SW.v1.0.G016410 HL.SW.v1.0.G020170 HL.SW.v1.0.G043674 HL.SW.v1.0.G029588 HL.SW.v1.0.G034970 HL.SW.v1.0.G001900 HL.SW.v1.0.G009722 HL.SW.v1.0.G021102 HL.SW.v1.0.G022094 HL.SW.v1.0.G029976 HL.SW.v1.0.G015714 HL.SW.v1.0.G036278 HL.SW.v1.0.G036897 HL.SW.v1.0.G022479 HL.SW.v1.0.G004811 HL.SW.v1.0.G041695 HL.SW.v1.0.G018592
HL.SW.v1.0.G022448 HL.SW.v1.0.G026935 HL.SW.v1.0.G035693 HL.SW.v1.0.G006446 HL.SW.v1.0.G007091 HL.SW.v1.0.G009428 HL.SW.v1.0.G001870 HL.SW.v1.0.G004695 HL.SW.v1.0.G027729 HL.SW.v1.0.G030338 HL.SW.v1.0.G002927 HL.SW.v1.0.G021414 HL.SW.v1.0.G001008 HL.SW.v1.0.G028999 HL.SW.v1.0.G007476 HL.SW.v1.0.G038258 HL.SW.v1.0.G018784 HL.SW.v1.0.G021922 HL.SW.v1.0.G045109 HL.SW.v1.0.G002187 HL.SW.v1.0.G009201 HL.SW.v1.0.G024816 HL.SW.v1.0.G005804 HL.SW.v1.0.G006259 HL.SW.v1.0.G023213
HL.SW.v1.0.G001871 HL.SW.v1.0.G027416 HL.SW.v1.0.G033845 HL.SW.v1.0.G023118 HL.SW.v1.0.G039241 HL.SW.v1.0.G000266 HL.SW.v1.0.G041563 HL.SW.v1.0.G020404 HL.SW.v1.0.G025352 HL.SW.v1.0.G003296 HL.SW.v1.0.G008892 HL.SW.v1.0.G029760 HL.SW.v1.0.G020534 HL.SW.v1.0.G030446 HL.SW.v1.0.G001976 HL.SW.v1.0.G025229 HL.SW.v1.0.G016626 HL.SW.v1.0.G040322 HL.SW.v1.0.G016727 HL.SW.v1.0.G009484 HL.SW.v1.0.G037162 HL.SW.v1.0.G007343 HL.SW.v1.0.G031000 HL.SW.v1.0.G012699 HL.SW.v1.0.G033935
HL.SW.v1.0.G011457 HL.SW.v1.0.G021195 HL.SW.v1.0.G003130 HL.SW.v1.0.G004133 HL.SW.v1.0.G011441 HL.SW.v1.0.G030302 HL.SW.v1.0.G034350 HL.SW.v1.0.G006158 HL.SW.v1.0.G046187 HL.SW.v1.0.G042097 HL.SW.v1.0.G007972 HL.SW.v1.0.G043298 HL.SW.v1.0.G006506 HL.SW.v1.0.G027584 HL.SW.v1.0.G004793 HL.SW.v1.0.G042677 HL.SW.v1.0.G033562 HL.SW.v1.0.G026637 HL.SW.v1.0.G020531 HL.SW.v1.0.G046622 HL.SW.v1.0.G016534 HL.SW.v1.0.G007159 HL.SW.v1.0.G008182 HL.SW.v1.0.G021020 HL.SW.v1.0.G031600
HL.SW.v1.0.G015826 HL.SW.v1.0.G009199 HL.SW.v1.0.G023861 HL.SW.v1.0.G031560 HL.SW.v1.0.G008798 HL.SW.v1.0.G013999 HL.SW.v1.0.G033983 HL.SW.v1.0.G017664 HL.SW.v1.0.G040925 HL.SW.v1.0.G005091 HL.SW.v1.0.G014733 HL.SW.v1.0.G028684 HL.SW.v1.0.G012257 HL.SW.v1.0.G021256 HL.SW.v1.0.G001665 HL.SW.v1.0.G037909 HL.SW.v1.0.G006809 HL.SW.v1.0.G028679 HL.SW.v1.0.G003581 HL.SW.v1.0.G030163 HL.SW.v1.0.G025092 HL.SW.v1.0.G031163 HL.SW.v1.0.G043620 HL.SW.v1.0.G033209 HL.SW.v1.0.G002798
HL.SW.v1.0.G025825 HL.SW.v1.0.G000124 HL.SW.v1.0.G015929 HL.SW.v1.0.G015914 HL.SW.v1.0.G024260 HL.SW.v1.0.G033034 HL.SW.v1.0.G007990 HL.SW.v1.0.G042194 HL.SW.v1.0.G002200 HL.SW.v1.0.G034448 HL.SW.v1.0.G010333 HL.SW.v1.0.G006885 HL.SW.v1.0.G030297 HL.SW.v1.0.G040951 HL.SW.v1.0.G020292 HL.SW.v1.0.G015346 HL.SW.v1.0.G042499 HL.SW.v1.0.G003396 HL.SW.v1.0.G010742 HL.SW.v1.0.G044551 HL.SW.v1.0.G002088 HL.SW.v1.0.G038194 HL.SW.v1.0.G007900 HL.SW.v1.0.G001990 HL.SW.v1.0.G033126
HL.SW.v1.0.G044021 HL.SW.v1.0.G043705 HL.SW.v1.0.G042304 HL.SW.v1.0.G025928 HL.SW.v1.0.G012281 HL.SW.v1.0.G029219 HL.SW.v1.0.G024256 HL.SW.v1.0.G046612 HL.SW.v1.0.G009218 HL.SW.v1.0.G018209 HL.SW.v1.0.G033808 HL.SW.v1.0.G026732 HL.SW.v1.0.G039772 HL.SW.v1.0.G026508 HL.SW.v1.0.G041289 HL.SW.v1.0.G046270 HL.SW.v1.0.G007697 HL.SW.v1.0.G041600 HL.SW.v1.0.G010954 HL.SW.v1.0.G018604 HL.SW.v1.0.G018598 HL.SW.v1.0.G041780 HL.SW.v1.0.G005821 HL.SW.v1.0.G043850 HL.SW.v1.0.G033157
HL.SW.v1.0.G020853 HL.SW.v1.0.G001168 HL.SW.v1.0.G029414 HL.SW.v1.0.G044341 HL.SW.v1.0.G041373 HL.SW.v1.0.G024756 HL.SW.v1.0.G037232 HL.SW.v1.0.G019719 HL.SW.v1.0.G041579 HL.SW.v1.0.G023740 HL.SW.v1.0.G006516 HL.SW.v1.0.G040814 HL.SW.v1.0.G036671 HL.SW.v1.0.G031802 HL.SW.v1.0.G041395 HL.SW.v1.0.G024158 HL.SW.v1.0.G024976 HL.SW.v1.0.G017787 HL.SW.v1.0.G046499 HL.SW.v1.0.G043317 HL.SW.v1.0.G033062 HL.SW.v1.0.G006577 HL.SW.v1.0.G038598 HL.SW.v1.0.G040868 HL.SW.v1.0.G043811
HL.SW.v1.0.G002224 HL.SW.v1.0.G005771 HL.SW.v1.0.G005202 HL.SW.v1.0.G030810 HL.SW.v1.0.G039272 HL.SW.v1.0.G046286 HL.SW.v1.0.G006919 HL.SW.v1.0.G000685 HL.SW.v1.0.G030053 HL.SW.v1.0.G020245 HL.SW.v1.0.G026289 HL.SW.v1.0.G011422 HL.SW.v1.0.G005590 HL.SW.v1.0.G000758 HL.SW.v1.0.G029231 HL.SW.v1.0.G031963 HL.SW.v1.0.G009064 HL.SW.v1.0.G023752 HL.SW.v1.0.G004623 HL.SW.v1.0.G004092 HL.SW.v1.0.G018341 HL.SW.v1.0.G034612 HL.SW.v1.0.G000155 HL.SW.v1.0.G008098 HL.SW.v1.0.G035514
HL.SW.v1.0.G041882 HL.SW.v1.0.G017617 HL.SW.v1.0.G045329 HL.SW.v1.0.G024062 HL.SW.v1.0.G014913 HL.SW.v1.0.G016323 HL.SW.v1.0.G023862 HL.SW.v1.0.G033605 HL.SW.v1.0.G001407 HL.SW.v1.0.G025281 HL.SW.v1.0.G036689 HL.SW.v1.0.G011627 HL.SW.v1.0.G017932 HL.SW.v1.0.G036221 HL.SW.v1.0.G024442 HL.SW.v1.0.G039043 HL.SW.v1.0.G015693 HL.SW.v1.0.G015382 HL.SW.v1.0.G030919 HL.SW.v1.0.G022891 HL.SW.v1.0.G007474 HL.SW.v1.0.G022087 HL.SW.v1.0.G001680 HL.SW.v1.0.G011888 HL.SW.v1.0.G038883
HL.SW.v1.0.G031889 HL.SW.v1.0.G017466 HL.SW.v1.0.G008170 HL.SW.v1.0.G045623 HL.SW.v1.0.G032178 HL.SW.v1.0.G011564 HL.SW.v1.0.G035889 HL.SW.v1.0.G005139 HL.SW.v1.0.G041740 HL.SW.v1.0.G017226 HL.SW.v1.0.G029727 HL.SW.v1.0.G021918 HL.SW.v1.0.G036414 HL.SW.v1.0.G025253 HL.SW.v1.0.G021074 HL.SW.v1.0.G031992 HL.SW.v1.0.G020935 HL.SW.v1.0.G036862 HL.SW.v1.0.G030577 HL.SW.v1.0.G004019 HL.SW.v1.0.G011007 HL.SW.v1.0.G012144 HL.SW.v1.0.G012019 HL.SW.v1.0.G032741 HL.SW.v1.0.G042545
HL.SW.v1.0.G004551 HL.SW.v1.0.G002507 HL.SW.v1.0.G005426 HL.SW.v1.0.G043818 HL.SW.v1.0.G013500 HL.SW.v1.0.G009050 HL.SW.v1.0.G015406 HL.SW.v1.0.G017412 HL.SW.v1.0.G032553 HL.SW.v1.0.G021838 HL.SW.v1.0.G039299 HL.SW.v1.0.G008951 HL.SW.v1.0.G036224 HL.SW.v1.0.G020651 HL.SW.v1.0.G034923 HL.SW.v1.0.G008985 HL.SW.v1.0.G025595 HL.SW.v1.0.G029954 HL.SW.v1.0.G003599 HL.SW.v1.0.G013236 HL.SW.v1.0.G026545 HL.SW.v1.0.G013283 HL.SW.v1.0.G031496 HL.SW.v1.0.G015913 HL.SW.v1.0.G017383
HL.SW.v1.0.G042405 HL.SW.v1.0.G042094 HL.SW.v1.0.G044053 HL.SW.v1.0.G011096 HL.SW.v1.0.G044564 HL.SW.v1.0.G026678 HL.SW.v1.0.G036350 HL.SW.v1.0.G006647 HL.SW.v1.0.G027858 HL.SW.v1.0.G014057 HL.SW.v1.0.G043970 HL.SW.v1.0.G033954 HL.SW.v1.0.G018744 HL.SW.v1.0.G015678 HL.SW.v1.0.G043477 HL.SW.v1.0.G012134 HL.SW.v1.0.G022230 HL.SW.v1.0.G018709 HL.SW.v1.0.G017726 HL.SW.v1.0.G004127 HL.SW.v1.0.G027424 HL.SW.v1.0.G037233 HL.SW.v1.0.G040318 HL.SW.v1.0.G038324 HL.SW.v1.0.G035980
HL.SW.v1.0.G002917 HL.SW.v1.0.G014353 HL.SW.v1.0.G025851 HL.SW.v1.0.G038182 HL.SW.v1.0.G026255 HL.SW.v1.0.G006101 HL.SW.v1.0.G039682 HL.SW.v1.0.G007789 HL.SW.v1.0.G020194 HL.SW.v1.0.G041898 HL.SW.v1.0.G031390 HL.SW.v1.0.G015770 HL.SW.v1.0.G038125 HL.SW.v1.0.G041288 HL.SW.v1.0.G020048 HL.SW.v1.0.G021790 HL.SW.v1.0.G037305 HL.SW.v1.0.G007989 HL.SW.v1.0.G032307 HL.SW.v1.0.G016964 HL.SW.v1.0.G027645 HL.SW.v1.0.G014682 HL.SW.v1.0.G040145 HL.SW.v1.0.G034650 HL.SW.v1.0.G011226
HL.SW.v1.0.G030395 HL.SW.v1.0.G001960 HL.SW.v1.0.G026575 HL.SW.v1.0.G043194 HL.SW.v1.0.G025190 HL.SW.v1.0.G035779 HL.SW.v1.0.G037609 HL.SW.v1.0.G040320 HL.SW.v1.0.G033205 HL.SW.v1.0.G031148 HL.SW.v1.0.G010108 HL.SW.v1.0.G042444 HL.SW.v1.0.G038499 HL.SW.v1.0.G035503 HL.SW.v1.0.G033874 HL.SW.v1.0.G029973 HL.SW.v1.0.G011809 HL.SW.v1.0.G031289 HL.SW.v1.0.G035116 HL.SW.v1.0.G034343 HL.SW.v1.0.G026123 HL.SW.v1.0.G001973 HL.SW.v1.0.G011678 HL.SW.v1.0.G003518 HL.SW.v1.0.G014963
